AGORA2 Staphylococcus intermedius NCTC 11048: Butanoate metabolism
Organism: Staphylococcus intermedius NCTC 11048
4 reactions and 6 genes.

reaction | equation | compartment | EC | gene rule | PMID
ACLDC: acetolactate decarboxylase | (S)-2-Acetolactate + proton → (R)-Acetoin + Carbon dioxide | cytosol | 4.1.1.5 | SINT_RS10435 or SINT_RS10145 | -
ACOAD1: acyl-CoA dehydrogenase (butanoyl-CoA) | crotonoyl-CoA(4-) + proton + Nicotinamide adenine dinucleotide - reduced ⇌ Butanoyl-CoA + Nicotinamide adenine dinucleotide | cytosol | 1.3.8.1 | SINT_RS11395 or SINT_RS13690 | -
PBUTT: Phosphate butyryltransferase (EC 2.3.1.19) | Butanoyl-CoA + hydrogenphosphate ⇌ Butanoyl phosphate + Coenzyme A | cytosol | 2.3.1.19 | SINT_RS08585 | -
BUTKr: Butyrate kinase, reversible | ATP + Butyrate ⇌ ADP + Butanoyl phosphate | cytosol | 2.7.2.7 | SINT_RS08590 | -

Genes: SINT_RS10435, SINT_RS10145, SINT_RS11395, SINT_RS13690, SINT_RS08590, SINT_RS08585